A KEGG organism pathway
Organism: Candidatus Kirkpatrickella diaphorinae (Prokaryotes > Bacteria > Alphaproteobacteria > Kirkpatrickella)
The steps and any description are KEGG's general ones. This genome's genes are matched to them by orthology.

[Genes]
  rpsA (N5W20_05760): 30S ribosomal protein S1 [K02945]
  rpsB (N5W20_02425): 30S ribosomal protein S2 [K02967]
  rpsC (N5W20_00895): 30S ribosomal protein S3 [K02982]
  rpsD (N5W20_05065): 30S ribosomal protein S4 [K02986]
  rpsE (N5W20_00950): 30S ribosomal protein S5 [K02988]
  rpsF (N5W20_05700): 30S ribosomal protein S6 [K02990]
  rpsG (N5W20_00850): 30S ribosomal protein S7 [K02992]
  rpsH (N5W20_00935): 30S ribosomal protein S8 [K02994]
  rpsI (N5W20_09265): 30S ribosomal protein S9 [K02996]
  rpsJ (N5W20_00860): 30S ribosomal protein S10 [K02946]
  rpsK (N5W20_00980): 30S ribosomal protein S11 [K02948]
  rpsL (N5W20_00845): 30S ribosomal protein S12 [K02950]
  rpsM (N5W20_00975): 30S ribosomal protein S13 [K02952]
  rpsN (N5W20_00930): 30S ribosomal protein S14 [K02954]
  rpsO (N5W20_05950): 30S ribosomal protein S15 [K02956]
  rpsP (N5W20_01865): 30S ribosomal protein S16 [K02959]
  rpsQ (N5W20_00910): 30S ribosomal protein S17 [K02961]
  rpsR (N5W20_05695): 30S ribosomal protein S18 [K02963]
  rpsS (N5W20_00885): 30S ribosomal protein S19 [K02965]
  rpsT (N5W20_02980): 30S ribosomal protein S20 [K02968]
  rpsU (N5W20_02205): 30S ribosomal protein S21 [K02970]
  rplA (N5W20_00820): 50S ribosomal protein L1 [K02863]
  rplB (N5W20_00880): 50S ribosomal protein L2 [K02886]
  rplC (N5W20_00865): 50S ribosomal protein L3 [K02906]
  rplD (N5W20_00870): 50S ribosomal protein L4 [K02926]
  rplE (N5W20_00925): 50S ribosomal protein L5 [K02931]
  rplF (N5W20_00940): 50S ribosomal protein L6 [K02933]
  rplL (N5W20_00830): 50S ribosomal protein L7/L12 [K02935]
  rplI (N5W20_05690): 50S ribosomal protein L9 [K02939]
  rplJ (N5W20_00825): 50S ribosomal protein L10 [K02864]
  rplK (N5W20_00815): 50S ribosomal protein L11 [K02867]
  rplM (N5W20_09260): 50S ribosomal protein L13 [K02871]
  rplN (N5W20_00915): 50S ribosomal protein L14 [K02874]
  rplO (N5W20_00960): 50S ribosomal protein L15 [K02876]
  rplP (N5W20_00900): 50S ribosomal protein L16 [K02878]
  rplQ (N5W20_00990): 50S ribosomal protein L17 [K02879]
  rplR (N5W20_00945): 50S ribosomal protein L18 [K02881]
  rplS (N5W20_01880): 50S ribosomal protein L19 [K02884]
  rplT (N5W20_01460): 50S ribosomal protein L20 [K02887]
  rplU (N5W20_02145): 50S ribosomal protein L21 [K02888]
  rplV (N5W20_00890): 50S ribosomal protein L22 [K02890]
  N5W20_00875: 50S ribosomal protein L23 [K02892]
  rplX (N5W20_00920): 50S ribosomal protein L24 [K02895]
  N5W20_00210: 50S ribosomal protein L25/general stress protein Ctc [K02897]
  rpmA (N5W20_02140): 50S ribosomal protein L27 [K02899]
  rpmB (N5W20_02275): 50S ribosomal protein L28 [K02902]
  rpmC (N5W20_00905): 50S ribosomal protein L29 [K02904]
  rpmD (N5W20_00955): 50S ribosomal protein L30 [K02907]
  rpmE (N5W20_02775): 50S ribosomal protein L31 [K02909]
  rpmF (N5W20_02235): 50S ribosomal protein L32 [K02911]
  rpmG (N5W20_03280): 50S ribosomal protein L33 [K02913]
  rpmH (N5W20_04890): 50S ribosomal protein L34 [K02914]
  rpmI (N5W20_01455): 50S ribosomal protein L35 [K02916]
  ykgO (N5W20_07625): type B 50S ribosomal protein L36 [K02919]

This pathway is Ribosome - Candidatus Kirkpatrickella diaphorinae.
KEGG pathway kdp03010
Class: Genetic Information Processing > Translation
